Path2Models BMID000000142733: Linoleic acid metabolism
Organism: Thielavia heterothallica (strain ATCC 42464 / BCRC 31852 / DSM 1799)
1 reaction and 2 genes.
The model assigns no subsystems; reactions are grouped by the KEGG pathway of their KEGG reaction, so a group may be only a fragment of its pathway. Arrows are two-way because the pipeline did not curate directions.

reaction | equation | compartment | EC | gene rule | PMID
Phosphatidylcholine 2-acylhydrolase | linoleate + 1-acylglycerophosphocholine ⇌ a 1,2-diacyl-sn-glycero-3-phosphocholine + H2O | intracellular | 3.1.1.4 | MYCTH_2299007 or MYCTH_2308988 | -